One subsystem of 698961.3 (emmamglass/bacterialvaginosis_interactions), a genome-scale metabolic model of Gardnerella bretellae: 17 reactions and 20 genes.
The model file names no subsystems; reactions are grouped by the subsystem or pathway that their identifiers have in BiGG, VMH, KEGG or MetaCyc, so a group may be only a fragment of its pathway.
Identifiers like gvg:HMPREF0421_20538 are KEGG genes, often of other species, which seem to stand in for this genome's matching genes.

1. 2-Phospho-D-glycerate 2,3-phosphomutase, EC 5.4.2.1, 5.4.2.11, 5.4.2.12
   3-Phosphoglycerate ⇌ 2-Phospho-D-glycerate  (cytosol)
   Genes: gvg:HMPREF0421_20538 or bcho:BcFMB_06125 or mib:UY43_C0001G0586 or btp:D805_1366

2. 14-3-2-protein, EC 4.2.1.11
   2-Phospho-D-glycerate ⇌ H2O + Phosphoenolpyruvate  (cytosol)
   Genes: gva:HMPREF0424_0662

3. ATP:pyruvate 2-O-phosphotransferase, EC 2.7.1.40
   ADP + Phosphoenolpyruvate + H+ ⇌ ATP + Pyruvate  (cytosol)
   Genes: gva:HMPREF0424_0607

4. pyruvate dehydrogenase E1 component alpha subunit, EC 1.2.4.1, 2.2.1.6, 4.1.1.1
   Pyruvate + TPP + H+ → CO2 + 2-Hydroxyethyl-ThPP  (cytosol)
   Genes: gva:HMPREF0424_1043

5. (S)-Lactate:NAD+ oxidoreductase, EC 1.1.1.27
   L-Lactate + NAD ⇌ NADH + Pyruvate + H+  (cytosol)
   Genes: gva:HMPREF0424_0663

6. 3-PGK, EC 2.7.2.3
   ATP + 3-Phosphoglycerate ⇌ 1,3-Bisphospho-D-glycerate + ADP  (cytosol)
   Genes: gvg:HMPREF0421_20767 or dsd:GD606_04755

7. 3-phosphoglyceraldehyde dehydrogenase, EC 1.2.1.12, 1.2.1.59
   NAD + Phosphate + Glyceraldehyde3-phosphate ⇌ NADH + H+ + 1,3-Bisphospho-D-glycerate  (cytosol)
   Genes: gva:HMPREF0424_0471

8. Alpha-D-Glucose-1-Phosphate Phosphohydrolase, EC 3.1.3.10
   Glucose-1-phosphate + H2O → Phosphate + ALPHA-D-GLUCOSE  (cytosol)
   Genes: gvh:HMPREF9231_1023

9. ATP:alpha-D-glucose 6-phosphotransferase, EC 2.7.1.1, 2.7.1.2
   ATP + ALPHA-D-GLUCOSE ⇌ 6-O-phosphonato-alpha-D-glucopyranose + ADP + H+  (cytosol)
   Genes: gvh:HMPREF9231_0053

10. RXN-6182, EC 5.3.1.9
   6-O-phosphonato-alpha-D-glucopyranose ⇌ 6-O-phosphonato-beta-D-fructofuranose  (cytosol)
   Genes: gva:HMPREF0424_0343

11. Glucokinase, EC 2.7.1.1, 2.7.1.2
   ATP + beta-D-Glucose ⇌ ADP + H+ + beta-D-Glucose 6-phosphate  (cytosol)
   Genes: gvh:HMPREF9231_0053

12. Glucose-6-Phosphate Isomerase, EC 5.1.3.15, 5.3.1.9
   D-glucose-6-phosphate ⇌ beta-D-Glucose 6-phosphate  (cytosol)
   Genes: gva:HMPREF0424_0343

13. Glucose-6-Phosphate Isomerase, EC 5.3.1.9
   beta-D-Glucose 6-phosphate ⇌ D-fructose-6-phosphate  (cytosol)
   Genes: gva:HMPREF0424_0343

14. Phosphoglucomutase, EC 5.4.2.2, 5.4.2.5
   Glucose-1-phosphate ⇌ D-glucose-6-phosphate  (cytosol)
   Genes: gvg:HMPREF0421_20388 or salx:SALLE_v1c03860

15. 1,6-Diphosphofructose aldolase, EC 4.1.2.13
   1,6-di-O-phosphonato-beta-D-fructofuranose ⇌ Glycerone-phosphate + Glyceraldehyde3-phosphate  (cytosol)
   Genes: gva:HMPREF0424_0114

16. Triosephosphate Isomerase, EC 5.3.1.1
   Glyceraldehyde3-phosphate ⇌ Glycerone-phosphate  (cytosol)
   Genes: tgy:X802_05030 or gva:HMPREF0424_0907

17. ALCOHOL-DEHYDROG-RXN, EC 1.1.1.1, 1.1.1.71
   Ethanol + NAD ⇌ NADH + H+ + Acetaldehyde  (cytosol)
   Genes: gva:HMPREF0424_0254

Genes: gvg:HMPREF0421_20538, bcho:BcFMB_06125, mib:UY43_C0001G0586, btp:D805_1366, gvg:HMPREF0421_20767, dsd:GD606_04755, gvh:HMPREF9231_1023, gva:HMPREF0424_1043, gva:HMPREF0424_0607, gvh:HMPREF9231_0053, tgy:X802_05030, gva:HMPREF0424_0907, gvg:HMPREF0421_20388, salx:SALLE_v1c03860, gva:HMPREF0424_0471, gva:HMPREF0424_0114, gva:HMPREF0424_0663, gva:HMPREF0424_0343, gva:HMPREF0424_0662, gva:HMPREF0424_0254

Subsystem: Glycolysis / Gluconeogenesis